Organism: Cucumis sativus L.
Source: MapMan bin assignment (PLAZA 5.0)

Genes assigned to this bin (1):
- CsaV3_4G000760

MapMan bin: Cellular respiration > oxidative phosphorylation > NADH dehydrogenase complex > non-core modules > component NduFS5
Identifier: 2.4.1.4.4
Parent bin: Cellular respiration > oxidative phosphorylation > NADH dehydrogenase complex > non-core modules
